Myo-inositol biosynthesis in Panurus biarmicus

Class: Polyol metabolism. Proteins placed by automatic annotation (unreviewed entries).

Sub-pathway: myo-inositol from D-glucose 6-phosphate
Step 1 of 2: inositol-3-phosphate synthase (EC 5.5.1.4). Genes: Isyna1a (PANBIA_R13731, A0A7K6MNW9)
  D-glucose 6-phosphate = 1D-myo-inositol 3-phosphate [RHEA:10716]
Step 2 of 2: inositol-phosphate phosphatase (EC 3.1.3.25). Genes: Impa2 (PANBIA_R06132, A0A7K6MT53)
  a myo-inositol phosphate + H2O = myo-inositol + phosphate [RHEA:24056]

Not placed at a step:
Other members. Genes: Impa1 (PANBIA_R00851, A0A7K6MRN0)
